Menaquinone biosynthesis in Persicimonas caeni

Class: Quinol/quinone metabolism. Proteins placed by automatic annotation (unreviewed entries).

Sub-pathway: menaquinol from 1,4-dihydroxy-2-naphthoate
Step 1 of 2: 1,4-dihydroxy-2-naphthoate polyprenyltransferase (EC 2.5.1.74). Genes: menA (FIV42_27740, A0A4Y6Q1T7)
  an all-trans-polyprenyl diphosphate + 1,4-dihydroxy-2-naphthoate + H(+) = a 2-demethylmenaquinol + CO2 + diphosphate [RHEA:26478]
Step 2 of 2: demethylmenaquinone methyltransferase (EC 2.1.1.163). Genes: ubiE (FIV42_27720, A0A4Y6Q1E7)
  a 2-demethylmenaquinol + S-adenosyl-L-methionine = a menaquinol + S-adenosyl-L-homocysteine + H(+) [RHEA:42640]

Not placed at a step:
Member: o-succinylbenzoate synthase (EC 4.2.1.113). Genes: menC (FIV42_27735, A0A4Y6Q1R2)
  (1R,6R)-6-hydroxy-2-succinyl-cyclohexa-2,4-diene-1-carboxylate = 2-succinylbenzoate + H2O [RHEA:10196]
Member: o-succinylbenzoate--CoA ligase (EC 6.2.1.26). Genes: menE (FIV42_27730, A0A4Y6Q1E1)
  2-succinylbenzoate + ATP + CoA = 2-succinylbenzoyl-CoA + AMP + diphosphate [RHEA:17009]
Member: 2-succinyl-5-enolpyruvyl-6-hydroxy-3-cyclohexene-1-carboxylic-acid synthase (EC 2.2.1.9). Genes: menD (FIV42_27745, A0A4Y6Q1E2)
  isochorismate + 2-oxoglutarate + H(+) = 5-enolpyruvoyl-6-hydroxy-2-succinyl-cyclohex-3-ene-1-carboxylate + CO2 [RHEA:25593]
Member: 1,4-dihydroxy-2-naphthoyl-CoA synthase (EC 4.1.3.36). Genes: menB (FIV42_27755, A0A4Y6Q1H3)
  2-succinylbenzoyl-CoA + H(+) = 1,4-dihydroxy-2-naphthoyl-CoA + H2O [RHEA:26562]
